Organism: Malus domestica
Source: MapMan bin assignment (PLAZA 5.0)

Genes assigned to this bin (7):
MD16G1047600, MD07G1118400, MD07G1118500, MD02G1206000, MD02G1169900, MD13G1046000, MD07G1118600

MapMan bin: Protein homeostasis > proteolysis > metallopeptidase activities > aminopeptidase activities > M24-class methionyl aminopeptidase (MAP1)
Identifier: 19.4.5.6.1
Parent bin: Protein homeostasis > proteolysis > metallopeptidase activities > aminopeptidase activities
